Organism: Homo sapiens
Evidence: text mining, prediction, high-throughput screens or automatic expansion of pathway diagrams; not curated as such by hand

Text-mined or predicted regulation:
Transcription factors without a cited paper, each regulates transcription of [this gene product]: CEBPA, CTCF, EGR1, ESR1, ETS1, GATA2, MITF, RUNX1, STAT1, TFAP2C [PAZAR, DoRothEA confidence D]; E2F6, EP300, FOXA2, HDAC2, HNF4G, RXRA, SP1, TCF4, USF1 [ENCODE-distal]; FOXA1, HNF4A [ENCODE-distal, PAZAR, DoRothEA confidence D]

Target: PGM2
Identifier: Q96G03
Protein name: Phosphopentomutase